16S rRNA modification in Oscillatoria nigro-viridis PCC 7112

Genome GCF_000317475.1 (Cyanobacteriota); 10 of 16 orthologous groups present.

- RsmA, 16S rRNA A1518 and A1519 N6-dimethyltransferase RsmA/KsgA/DIM1 (COG0030; EC 2.1.1.182): OSC7112_RS01375 (WP_015174239.1, 270 aa)
- RsmB, 16S rRNA C967 or C1407 C5-methylase, RsmB/RsmF family (COG0144; EC 2.1.1.176): OSC7112_RS04160 (WP_015174730.1, 446 aa), OSC7112_RS21620 (WP_015177900.1, 316 aa)
- RsmD, 16S rRNA G966 N2-methylase RsmD (COG0742; EC 2.1.1.171): OSC7112_RS22560 (WP_015178071.1, 181 aa)
- RsmE, 16S rRNA U1498 N3-methylase RsmE (COG1385; EC 2.1.1.193): OSC7112_RS00755 (WP_015174128.1, 274 aa)
- RsmG, 16S rRNA G527 N7-methylase RsmG (COG0357; EC 2.1.1.170): OSC7112_RS03255 (WP_317623946.1, 244 aa)
- RmsH, 16S rRNA C1402 N4-methylase RsmH (COG0275; EC 2.1.1.199): OSC7112_RS16845 (WP_015177030.1, 300 aa)
- RsmI, 16S rRNA C1402 (ribose-2'-O) methylase RsmI (COG0313; EC 2.1.1.198): OSC7112_RS15250 (WP_041622549.1, 293 aa)
- RimM, 16S rRNA maturation factor RimM (COG0806): OSC7112_RS28240 (WP_015179100.1, 213 aa)
- RsuA, 16S rRNA U516 or 23S rRNA U2605 pseudouridylate synthase RsuA (COG1187; EC 5.4.99.19): OSC7112_RS03155 (WP_015174537.1, 264 aa), OSC7112_RS10530 (WP_015175884.1, 189 aa)
- YbeY, 16S rRNA maturation RNase YbeY (COG0319): OSC7112_RS28980 (WP_015179242.1, 178 aa)
Not found in this genome: RsmC (COG2813), IMP4 (COG2136), Nop10 (COG2260), Tsr3 (COG2042), GAR1 (COG3277), RlmE (COG0293)
